1p36 copy number variation syndrome
Mus musculus pathway, WikiPathways WP5345
This pathway was inferred from Homo sapiens pathway WP5345.gpml (WP5345_r134459) with a 85.0% conversion rate.
Classified as: disease pathway; chromosome 1p36 deletion syndrome; chromosomal duplication syndrome; chromosomal deletion syndrome

1p36 deletion or duplication syndromes are a rare genetic disorders caused by a deletion or duplication of the most distal light band of the short arm of chromosome 1.

Interactions:
- Olfr1289 (Or4f4b) leads to [Olfactory receptor activity] (PMID 14983052)
- Olfr1303 (Or4f7) leads to [Olfactory receptor activity] (PMID 14983052)
- Samd11 leads to PRC1 component together with SAMD7 (PMID 33603070)
- Samd11 inhibits DNA-templated transcription
- Samd11 stimulates Transcription by RNA polymerase II
- Noc2l leads to p53/TP53 apoptosis
- Noc2l inhibits HDAC p53/TP53 (PMID 16322561)
- C1qtnf12 inhibits ([Glucogenesis], [Proinflammatory Gene Expression]) (PMID 21849507, 29452073, 28207876)
- C1qtnf12 is converted to ([Glucose Import], [Insulin Receptor Signalling Pathway]) (PMID 21849507, 28207876)
- [Ubiquitination] needs Ube2j2
- SCNN1D is converted to ENaC Subunit of Epithelial Sodium Channel (PMID 14726523)
- Arf6 needs Acap3
- Arf6 modifies [Neuron Morphogenesis]
- Pusl1 leads to [tRNA pseudouridine synthesis] (PMID 28082677)
- Ints11 leads to Ints11:Ints9:Ints13:Ints4:Ints10:Ints14 complex (PMID 32697989)
- [mRNA 3'-Processing] needs Ints11:Ints9:Ints13:Ints4:Ints10:Ints14 complex (PMID 32697989)
- Tas1r3 leads to [Umami Taste Perception] (PMID 19587085)
- Klhl17 binds E3 ubiquitin-protein ligase complex:Cul3:BTB:Rbx1 complex
- E3 ubiquitin-protein ligase complex:Cul3:BTB:Rbx1 complex cleaves Grik2 (PMID 19217376)
- Plekhn1 inhibits Elavl1 (PMID 29180010)
- Elavl1 leads to Decrease stability of the leptin mRNA (PMID 29180010)
- Perm1 stimulates [Mitochondrial Biogenesis] (PMID 36419485)
- [Mitochondrial Biogenesis] leads to Increased energy metabolism (PMID 36419485)
- HES4 leads to Transcriptional repressor (PMID 22969013)
- Isg15 stimulates IFIT1:Ifih1 complex (PMID 33727702)
- IFIT1:Ifih1 complex leads to Activation of innate immunity (PMID 33727702)
- Agrn leads to Agrn:Lrp4 complex (PMID 35217789)
- Agrn:Lrp4 complex stimulates Musk (Via phosphorylation; PMID 35217789)
- Musk leads to Formation NMJ (PMID 35217789)
- Rnf223 leads to unknown function
- 9430015G10Rik leads to unknown function
- Tnfrsf18 binds Tnfsf18 (PMID 23665105)
- Tnfsf18 stimulates [NFkB activation via TRAF2/NIK] (PMID 23665105)
- [NFkB activation via TRAF2/NIK] leads to Interaction between activated T-lymphocytes & endothelial cells & T-cell receptor mediated apoptosis (PMID 23665105)
- Tnfrsf4 binds Tnfsf4 (PMID 35562682)
- Tnfsf4 leads to Long-term T-cell imunitry (PMID 35562682)
- Sdf4 leads to Regulates calcium-dependant activities in the ER lumen or post-ER compartment (PMID 36578782)
- UDP-galactose is converted to Beta 1-3-linked galactose (catalysed by B3galt6; PMID 17212986)
- C1P [endoplasmic reticulum] is converted to C1P [golgi apparatus] (catalysed by Cptp; PMID 28011644)
- C1P [golgi apparatus] inhibits ([IL-1B Synthesis], [NLRP3 Inflammasome]) (PMID 29164996)
- Btla binds Tnfrsf14 (PMID 23761635)
- Tnfrsf14 stimulates Traf2 (PMID 9162022, 9153189)
- Tnfrsf14 stimulates Traf5 (PMID 9162022, 9153189)
- Cd160 binds Tnfrsf14 (PMID 23761635, 18193050)
- Ccnl2 leads to pre-RNA splicing (PMID 18216018)
- Cdk11b stimulates ([Apoptosis], [Cell cycle], [Cytokinesis]) (PMID 12501247, 12624090)
- Gnb1 leads to [PI3K-Akt signaling pathway] (PMID 28650474)
- CALML6 -- Enables calcium ion binding activity, Enzyme regulator activity. Regulation of catalytic activity
- Tmem52 -- Membrane component (PMID 36459505)
- Cfap74 stimulates Anexome assembly (PMID 33177874)
- Gabrd stimulates Tonic inhibition (PMID 33551813)
- Prkcz stimulates [IL-4 signaling pathway]
- Prkcz stimulates [IL-1 induced activation of NF-kB]
- Prkcz stimulates [Canonical NF-kB pathway]
- [IL-4 signaling pathway] stimulates Th2 differentiation
- Faap20 stimulates [DNA repair pathways] (PMID 36713553)
- Ski inhibits Smad2 (PMID 29892481)
- Morn1 -- Unknown function
- Rer1 stimulates Retention of ER proteins (PMID 29559363)
- Retention of ER proteins stimulates Gamma-secretase complex assembly (PMID 29559363)
- Pex10 -- Retrotranslocation channel (Pex12:Pex2:Pex10 complex) (PMID 18644345)
- Retrotranslocation channel (Pex12:Pex2:Pex10 complex) modifies Pex5 (PMID 18644345)
- Aurkaip1 leads to Unknown
- MRPL20 leads to Mrpl20 [mitochondria] (PMID NA, 32987154)
- Mrpl20 [mitochondria] leads to ([miR-targeted genes], [Mitochondrial translation])
- ([miR-targeted genes], [Mitochondrial translation]) leads to ribosomal large subunit assembly (dashed line)
- Vwa1 leads to encodes a component of the extracellular matrix (PMID 33559681)
- Vwa1 leads to ([Regulation of IGF transport and uptake by IGF binding proteins], [Post-translational protein phosphorylation])
- (Dlst, Commd1b, Mcm2, ATAD3C, Pard6b, Esr1, Krt17, Phkg2, Dkk3, Tgfb1, Trim25, Mepce, Hspa8, Mettl14, Gde1) leads to zinc ion binding mitochondrial organization nucleotide/ATP binding ATP hydrolysis activity [mitochondria] (PMID NA)
- Fndc10 leads to cell
- Ssu72 leads to [RNA polymerase II transcribes snRNA genes]
- Mib2 leads to actin binding zinc and metal ion binding transferase activity (dashed line; PMID 28013292)
- Mib2 leads to ([NOTCH1/2/3 signaling], [Class I MHC mediated antigen processing and presentation])
- Mmp23 leads to ECM organization collagen catabolic process pepitdase/hydrolase activtiy zinc and metal ion binding (dashed line; PMID 26345236)
- Mmp23 leads to ([Chronic hyperglycemia impairment of neuron function], [Matrix metalloproteinases])
- Cdk11b leads to cytokinesis apoptosis (dashed line; PMID 33328586)
- Cdk11b leads to [Mitotic G2-G2/M phases]
- Dvl1 leads to [WNT-Signalling] (PMID 29559363)
- Mxra8 inhibits Vtn (PMID 23386276)
- Mxra8 inhibits Vegfa (PMID 23386276)
- Vtn inhibits [PI3K-Akt-mTOR-signaling]
- Vegfa inhibits [PI3K-Akt]
- Hes5 inhibits [Neural crest differentiation] (PMID 11399758)
- ATAD3B leads to zinc ion binding mitochondrial organization nucleotide/ATP binding ATP hydrolysis activity [mitochondria]
- PIP2 is converted to (IP3, Diacylglycerol) (catalysed by Plch2; PMID 21474938)
- Dll1 -> Dll1 (transcription/translation) (inhibited by Hes5)
- (Smad2, Smad3, Smad4) inhibits [TGF-B signaling pathway] (PMID 29892481)
- (R)-4'-phosphopantetheine is converted to (R)-pantetheine (catalysed by Pank4; PMID 27322068)
- NAD+ leads to NADP+ (catalysed by Nadk; PMID 30846598)

Also drawn, without a connecting line: MIR6859-1; MIR1302-2; MIR6859-2; Mir200b; Mir200a; MIR429; MIR6726; MIR6727; Ankrd65; Tmem88b (Tmem278); Slc35e2; MIR6808

Genes and proteins (98): Traf5, Agrn, Tnfsf18, Hes5, Lrp4, Musk, Dll1, Elavl1, Pank4, Pex5, Tnfsf4, Btla, Tnfrsf14, Ifit1, Ifih1, Cd160, Traf2, Mir429, 9430015G10Rik, Noc2l, Perm1, Tnfrsf4, Mir200a, Plekhn1, Tnfrsf18, Klhl17, Mir200b, Sdf4, Isg15, Rnf223, Or4f7, Or4f4b, Samd11, Smad2, Smad3, Pex12, Smad4, Cdk11b, Nadk, Gnb1, Cfap74, Tmem52, Gabrd, Plch2, Pex10, Morn1, Rer1, Prkcz, Faap20, Ski, Pex2, Cul3, Rbx1, Grik2, Dlst, Commd1b, Mmp23, Mcm2, Ankrd65, Pard6b, Esr1, Krt17, Phkg2, Dkk3, Ssu72, Tgfb1, Mrpl20, Trim25, Atad3a, Mepce, Fndc10, Slc35e2, Tmem278, Hspa8, Mettl14, Mib2, Gde1, Vwa1, Ints11, Tas1r3, Pusl1, Vegfa, Arf6, Ints9, Vtn, Ints13, Ccnl2, Dvl1, Ints4, Acap3, Ints10, Cptp, Ube2j2, Ints14, Aurkaip1, C1qtnf12, Mxra8, B3galt6

Metabolites: (R)-4'-phosphopantetheine (CHEBI:61723), (R)-pantetheine (CHEBI:16753), NADP+ (HMDB0304435), PIP2 (Wikidata Q3083814), IP3 (CHEBI:16595), Diacylglycerol (HMDB0242173), NAD+ (CHEBI:15846), Beta 1-3-linked galactose, UDP-galactose (HMDB0000302), C1P (ChEBI 72963)

Linked pathways: Regulation of IGF transport and uptake by IGF binding proteins; Neural crest differentiation; IL-1 induced activation of NF-kB; Mitochondrial Biogenesis; NFkB activation via TRAF2/NIK; miR-targeted genes; Olfactory receptor activity; Apoptosis; Canonical NF-kB pathway; IL-4 signaling pathway; TGF-B signaling pathway; PI3K-Akt signaling pathway; DNA repair pathways; Cell cycle; Cytokinesis; Mitochondrial translation; Chronic hyperglycemia impairment of neuron function; RNA polymerase II transcribes snRNA genes; Mitotic G2-G2/M phases; Post-translational protein phosphorylation; Matrix metalloproteinases; NOTCH1/2/3 signaling; Class I MHC mediated antigen processing and presentation; WNT-Signalling; Glucose Import; IL-1B Synthesis; PI3K-Akt-mTOR-signaling; Glucogenesis; mRNA 3'-Processing; tRNA pseudouridine synthesis; PI3K-Akt; Insulin Receptor Signalling Pathway; Umami Taste Perception; Proinflammatory Gene Expression; Neuron Morphogenesis; Ubiquitination; NLRP3 Inflammasome
Diagram labels: Chromosome 1:0; During Development
Notes on components:
- Tnfrsf14: CD270, HVEA, HVEM, LIGHTR, TR2
- Noc2l: NOC2L is an inhibitor of histone acetyltransferase (INHAT)
- Perm1: Regulates energy metabolism via ERPa/PGC-1a
- HES4: HES4 promotes inititiation of early T-cell development via notch signalling
- Plekhn1: Promote apoptosis via Bax-Bak
- Klhl17: Promotes profileration + migration via the Ras + MAPK pathway
- Mir200b: ncRNA (MiRNA)
- Isg15: Ubiquiting-like protein
- MIR6859-1: RS:Chromosome 1:17,369-17,436
- MIR6859-2: RS:Chromosome 1:187,891-187,958
- Olfr1303 (Or4f7): RS:Chromosome 1:450,740-451,678
- MIR1302-2: Chromosome 1:30,366-30,503
- Olfr1289 (Or4f4b): Chromosome 1: 65,419-71,585
- Mmp23: matrix metallopeptidase 23B. it is part of a duplicated region of chromosome 1p36.3. Proteins of the matrix metalloproteinase (MMP) family are involved in the breakdown of extracellular matrix in normal physiological processes, such as embryonic development, reproduction, and tissue remodeling, as well as in disease processes, such as arthritis and metastasis. "reproduction, proteolysis, ECM organization, collagen catabolic process, pepitdase/hydrolase activtiy, zinc and metal ion binding. Protease. May regulate the surface expression of some potassium channels by retaining them in the endoplasmic reticulum "
- Cdk11b: "cyclin dependent kinase 11B. member of the serine/threonine protein kinase family. Members of this kinase family are known to be essential for eukaryotic cell cycle control. These two genes are frequently deleted or altered in neuroblastoma. The protein kinase encoded by this gene can be cleaved by caspases and may play a role in cell apoptosis. Plays multiple roles in cell cycle progression, cytokinesis and apoptosis. Involved in pre-mRNA splicing in a kinase activity-dependent manner." mitotic cell cycle, regulation cell growth and DNA templated transcription, regulation of mRNA processing, nucleotide/RNA/ATP/protein . pathways: G2/M transition, centrosome maturation, cell cycle, recruitment mitotic centrosome binding, kinase/transferase activity
- Ankrd65: ankyrin repeat domain 65, 5 transcripts, Protein Coding gene. Diseases associated with ANKRD65 include Large Intestine Adenocarcinoma and Brachial Plexus Neuritis. An important paralog of this gene is CTTNBP2. protein binding
- ATAD3C: "ATPase family AAA domain containing 3C, Predicted to enable zinc ion binding activity. Diseases associated with ATAD3C include Pontocerebellar Hypoplasia, Type 4 and Pontocerebellar Hypoplasia, Type 3. Gene Ontology (GO) annotations related to this gene include four-way junction helicase activity. An important paralog of this gene is ATAD3A. organization. Located in mitochondrion. lung carcinoma mitochondrial organization, nucleotide/ATP binding, ATP hydrolysis activity
- ATAD3B: ATPase family AAA domain containing 3B mitochondrial organization, nucleotide/ATP binding, ATP hydrolysis activity. pathways: immune system, neutrophil degranulation, innnate immune system
- Mrpl20: add the complex of the ribosome
- Mrpl20: good for yeast, add in the genes
- Atad3a: ATPase family AAA domain containing 3A, This gene encodes a ubiquitously expressed mitochondrial membrane protein that contributes to mitochondrial dynamics, nucleoid organization, protein translation, cell growth, and cholesterol metabolism. This gene is a member of the ATPase family AAA-domain containing 3 gene family which, in humans, includes two other paralogs. Naturally occurring mutations in this gene are associated with distinct neurological syndromes including Harel-Yoon syndrome. High-level expression of this gene is associated with poor survival in breast cancer patients. regulation of cell growth, mitochondrial organization, negative regulation of apoptosis, antivial innate immune response, nucleotide/protein/ATP and identical protein binding, ATP hydrolysis activity
- Fndc10: fibronectin type III domain containing 10 in membrane Predicted to be integral component of membrane.
- Slc35e2: solute carrier family 35 member E2B , . Predicted to be involved in transmembrane transport. Predicted to act upstream of or within blastocyst hatching. Predicted to be integral component of membrane. Predicted to be active in Golgi apparatus. transmembrane transport, antiporter activity
- Tmem88b (Tmem278): transmembrane protein 88B, Diseases associated with TMEM88B include Alexithymia. protein coding
- MRPL20: affiliated with the lncRNA class, appendicular lean mass; is a measurement of skeletal strength of lower limbs and is used as a predictive measure of hip fracture.
- Mib2: MIB E3 ubiquitin protein ligase 2 or skeletrophin. The protein encoded by this gene is an E3 ubiquitin protein ligase that mediates ubiquitination of proteins in the Notch signaling pathway. The encoded protein may be a suppressor of melanoma invasion. "protein encoding, pathways: notch signaling and siganl transduction, protein ubiquitination, regulation of NFkB singaling, actrin binding, zinc and metal ion binding, transferase activity. mediates ubiquitination of Delta receptors, which act as ligands of Notch proteins. Positively regulates the Delta-mediated Notch signaling by ubiquitinating the intracellular domain of Delta, leading to endocytosis of Delta receptors."
- Mrpl20: small ribosomal subunit
- Vwa1: von Willebrand factor A domain containing 1, A (VWFA) domain superfamily of extracellular matrix proteins and appears to play a role in cartilage structure and function protein coding, enables ECM organization and identical protein binding, behavioral response to pain, protein binding. pathway regulation of insulin growth like factor binding, vital capacity, PTM phosphorylation/ modification, protein metabolism cartilage structure ECM organization identical protein binding
- Fndc10: transmembrane protein 240 inplasma membrane. synaptic membrane as well. this gene encodes a transmembrane-domain containing protein found in the brain and cerebellum. Mutations in this gene result in spinocerebellar ataxia 21. protein encoding
Literature for components:
- Noc2l: PMID 36650543
- Tnfrsf4: PMID 31758531
- Tnfrsf18: PMID 15944293
- Klhl17: PMID 35978057
- Tgfb1: PMID NA
- Arf6: PMID 28919417
- ENaC Subunit of Epithelial Sodium Channel: PMID 22983350
- [Ubiquitination]: PMID 25083800
References:
- Ji HL et al. (2012) ENaC: a novel divergent amiloride-inhibitable sodium channel. Am J Physiol Lung Cell Mol Physiol. PMID 22983350
- Liu S et al. (2022) LOF variants identifying candidate genes of laterality defects patients with congenital heart disease. PLoS Genet. PMID 36459505
- El Yakoubi W et al. (2012) Hes4 controls proliferative properties of neural stem cells during retinal ontogenesis. Stem Cells. PMID 22969013
- Williams C et al. (2008) Pex10p functions as an E3 ligase for the Ubc4p-dependent ubiquitination of Pex5p. Biochem Biophys Res Commun. PMID 18644345
- Beckedorff F et al. (2020) The Human Integrator Complex Facilitates Transcriptional Elongation by Endonucleolytic Cleavage of Nascent Transcripts. Cell Rep. PMID 32697989
- So T et al. (2019) The TNF-TNFR Family of Co-signal Molecules. Adv Exp Med Biol. PMID 31758531
- Kubo S et al. (2021) Functional analysis of Samd11, a retinal photoreceptor PRC1 component, in establishing rod photoreceptor identity. Sci Rep. PMID 33603070
- Lin YL et al. (2022) CRABP1-CaMKII-Agrn regulates the maintenance of neuromuscular junction in spinal motor neuron. Cell Death Differ. PMID 35217789
- Chen QY et al. (2009) Perceptual variation in umami taste and polymorphisms in TAS1R taste receptor genes. Am J Clin Nutr. PMID 19587085
- Khakurel A et al. (2022) GARP dysfunction results in COPI displacement, depletion of Golgi v-SNAREs and calcium homeostasis proteins. Front Cell Dev Biol. PMID 36578782
- Oka SI et al. (2022) PERM1 regulates energy metabolism in the heart via ERRalphaPGC-1alpha axis. Front Cardiovasc Med. PMID 36419485
- Chen S et al. (2003) The C-terminal kinase domain of the p34cdc2-related PITSLRE protein kinase (p110C) associates with p21-activated kinase 1 and inhibits its activity during anoikis. J Biol Chem. PMID 12624090
- Zaganelli S et al. (2017) The Pseudouridine Synthase RPUSD4 Is an Essential Component of Mitochondrial RNA Granules. J Biol Chem. PMID 28082677
- Miura Y et al. (2017) ACAP3, the GTPase-activating protein specific to the small GTPase Arf6, regulates neuronal migration in the developing cerebral cortex. Biochem Biophys Res Commun. PMID 28919417
- Esparza EM et al. (2005) Glucocorticoid-induced TNF receptor, a costimulatory receptor on naive and activated T cells, uses TNF receptor-associated factor 2 in a novel fashion as an inhibitor of NF-kappa B activation. J Immunol. PMID 15944293
- Šedý JR et al. (2013) CD160 activation by herpesvirus entry mediator augments inflammatory cytokine production and cytolytic function by NKcells. J Immunol. PMID 23761635
- Pathway Commons. (2023). Pathwaycommons.org. https://apps.pathwaycommons.org/interactions/?source=ATAD3C . PMID NA
- Zhai X et al. (2017) Phosphatidylserine Stimulates Ceramide 1-Phosphate (C1P) Intermembrane Transfer by C1P Transfer Proteins. J Biol Chem. PMID 28011644
- Wikipedia Contributors. ((2023, February 19)) Mitochondrial ribosome. Wikipedia; Wikimedia Foundation. https://en.wikipedia.org/wiki/Mitochondrial_ribosome. PMID NA
- Marsters SA et al. (1997) Herpesvirus entry mediator, a member of the tumor necrosis factor receptor (TNFR) family, interacts with members of the TNFR-associated factor family and activates the transcription factors NF-kappaB and AP-1. J Biol Chem. PMID 9162022
- Piccolo P et al. (2017) MIB2 variants altering NOTCH signalling result in left ventricle hypertrabeculation/non-compaction and are associated with Menetrier-like gastropathy. Hum Mol Genet. PMID 28013292
- Sargolzaei J et al. (2018) The role of adiponectin and adipolin as anti-inflammatory adipokines in the formation of macrophage foam cells and their association with cardiovascular diseases. Clin Biochem. PMID 29452073
- Guo JC et al. (2021) Involvement of CDK11B-mediated SPDEF ubiquitination and SPDEF-mediated microRNA-448 activation in the oncogenicity and self-renewal of hepatocellular carcinoma stem cells. Cancer Gene Ther. PMID 33328586
- Bai B et al. (2017) Circulating C1q complement/TNF-related protein (CTRP) 1, CTRP9, CTRP12 and CTRP13 concentrations in Type 2 diabetes mellitus: In vivo regulation by glucose. PLoS One. PMID 28207876
- Malnic B et al. (2004) The human olfactory receptor gene family. Proc Natl Acad Sci U S A. PMID 14983052
- Loyer P et al. (2008) Characterization of cyclin L1 and L2 interactions with CDK11 and splicing factors: influence of cyclin L isoforms on splice site selection. J Biol Chem. PMID 18216018
- Pagnamenta AT et al. (2021) An ancestral 10-bp repeat expansion in VWA1 causes recessive hereditary motor neuropathy. Brain. PMID 33559681
- Cheong A et al. (2020) Expression analysis of mammalian mitochondrial ribosomal protein genes. Gene Expr Patterns. PMID 32987154
- Chishti YZ et al. (2013) Transcriptomic profiling of progesterone in the male fathead minnow (Pimephales promelas) testis. Gen Comp Endocrinol. PMID 23665105
- Mishra SK et al. (2018) CPTP: A sphingolipid transfer protein that regulates autophagy and inflammasome activation. Autophagy. PMID 29164996
- Huang L et al. (2016) A family of metal-dependent phosphatases implicated in metabolite damage-control. Nat Chem Biol. PMID 27322068
- Yamamura H et al. (2004) Protons activate the delta-subunit of the epithelial Na+ channel in humans. J Biol Chem. PMID 14726523
- Ma H et al. (2022) Identification and validation of TNFRSF4 as a high-profile biomarker for prognosis and immunomodulation in endometrial carcinoma. BMC Cancer. PMID 35562682
- . PMID 28082677
- Patel RY et al. (2007) Fold-recognition and comparative modeling of human beta3GalT I, II, IV, V and VI and beta3GalNAcT I: prediction of residues conferring acceptor substrate specificity. J Mol Graph Model. PMID 17212986
- Ohtsuka T et al. (2001) Roles of the basic helix-loop-helix genes Hes1 and Hes5 in expansion of neural stem cells of the developing brain. J Biol Chem. PMID 11399758
- Gene group | HUGO Gene Nomenclature Committee. (2023). Genenames.org. https://www.genenames.org/data/genegroup/#!/group/413 . PMID NA
- Hublitz P et al. (2005) NIR is a novel INHAT repressor that modulates the transcriptional activity of p53. Genes Dev. PMID 16322561
- Lu S et al. (2023) Unmasking the biological function and regulatory mechanism of NOC2L: a novel inhibitor of histone acetyltransferase. J Transl Med. PMID 36650543
- Zimmermannova O et al. (2017) An activating mutation of GNB1 is associated with resistance to tyrosine kinase inhibitors in ETV6-ABL1-positive leukemia. Oncogene. PMID 28650474
- Enomoto T et al. (2011) Adipolin/C1qdc2/CTRP12 protein functions as an adipokine that improves glucose metabolism. J Biol Chem. PMID 21849507
- Sharma M et al. (2018) Dishevelled: A masterful conductor of complex Wnt signals. Cell Signal. PMID 29559363
- Liu Z et al. (2022) Upregulation of KLHL17 promotes the proliferation and migration of non-small cell lung cancer by activating the Ras/MAPK signaling pathway. Lab Invest. PMID 35978057
- Hong Q et al. (2020) Role of GABRD Gene Methylation in the Nucleus Accumbens in Heroin-Seeking Behavior in Rats. Front Pharmacol. PMID 33551813
- Chang Y et al. (2022) Construction of a DNA damage repair gene signature for predicting prognosis and immune response in breast cancer. Front Oncol. PMID 36713553
- Tecalco-Cruz AC et al. (2018) Transcriptional cofactors Ski and SnoN are major regulators of the TGF-beta/Smad signaling pathway in health and disease. Signal Transduct Target Ther. PMID 29892481
- Lo Vasco VR (2011) Role of phosphoinositide-specific phospholipase C eta·2 in isolated and syndromic mental retardation. Eur Neurol. PMID 21474938
- Liu G et al. (2021) ISG15-dependent activation of the sensor MDA5 is antagonized by the SARS-CoV-2 papain-like protease to evade host innate immunity. Nat Microbiol. PMID 33727702
- Hu D et al. (2003) CDK11 complexes promote pre-mRNA splicing. J Biol Chem. PMID 12501247
- Hsu H et al. (1997) ATAR, a novel tumor necrosis factor receptor family member, signals through TRAF2 and TRAF5. J Biol Chem. PMID 9153189
- Alliance of Genome Resources. (2023). Alliancegenome.org. https://www.alliancegenome.org/gene/HGNC:32151#summary . PMID NA
- Lam SY et al. (2014) The human ubiquitin conjugating enzyme UBE2J2 (Ubc6) is a substrate for proteasomal degradation. Biochem Biophys Res Commun. PMID 25083800
- Zhang W et al. (2009) A transmembrane accessory subunit that modulates kainate-type glutamate receptors. Neuron. PMID 19217376
- Ji HL et al. (2012) Delta-ENaC: a novel divergent amiloride-inhibitable sodium channel. Am J Physiol Lung Cell Mol Physiol. PMID 22983350
- Gao Y et al. (2020) HNRNPCL1, PRAMEF1, CFAP74, and DFFB: Common Potential Biomarkers for Sporadic and Suspected Lynch Syndrome Endometrial Cancer. Cancer Manag Res. PMID 33177874
- Maeda A et al. (2018) Role of N-myristoylation in stability and subcellular localization of the CLPABP protein. Biochem Biophys Res Commun. PMID 29180010
- Han SW et al. (2013) DICAM inhibits angiogenesis via suppression of AKT and p38 MAP kinase signalling. Cardiovasc Res. PMID 23386276
- Jordan VK et al. (2015) 1p36 deletion syndrome: an update. Appl Clin Genet. PMID 26345236
- Cai G et al. (2008) CD160 inhibits activation of human CD4+ T cells through interaction with herpesvirus entry mediator. Nat Immunol. PMID 18193050
- Hoxhaj G et al. (2019) Direct stimulation of NADP(+) synthesis through Akt-mediated phosphorylation of NAD kinase. Science. PMID 30846598